L-proline degradation into L-glutamate in Mayetiola destructor

Class: Amino-acid degradation. Proteins placed by automatic annotation (unreviewed entries).

Sub-pathway: L-glutamate from L-proline
Step 2 of 2: L-glutamate gamma-semialdehyde dehydrogenase (EC 1.2.1.88). Genes: p5cd (A0A2U9K3B6)
  L-glutamate 5-semialdehyde + NAD(+) + H2O = L-glutamate + NADH + 2 H(+) [RHEA:30235]
